Sulfur metabolism in Nocardia paucivorans NBRC 100373
Subsystem of EMBL GEMs Nocardia paucivorans NBRC 100373, a genome-scale metabolic model of Nocardia paucivorans NBRC 100373. It holds 4 reactions and 4 genes.
The model file names no subsystems; reactions are grouped by the subsystem or pathway that their identifiers have in BiGG, VMH, KEGG or MetaCyc, so a group may be only a fragment of its pathway.

1. FMNH2 dependent monooxygenase (FDMOtau)
   Reduced FMN + O2 + Taurine => Aminoacetaldehyde + FMN + H+ + H2O + Sulfite  (cytosol)
   Genes: WP_040792616.1

2. Aminoacetaldehyde oxidation (ALDD31)
   Aminoacetaldehyde + H2O + NAD+ => Glycine + 2 H+ + NADH  (cytosol)
   Genes: WP_040792028.1

3. MSHAMID
   H2O + Bimane conjugated mycothiol (mtb) => 1D-myo-inositol 2-deoxy-D-glucopyranoside + Acetyl-cystine-bimane  (cytosol)
   Genes: WP_083874615.1

4. Mycothiol synthase (MSHS)
   Acetyl-CoA + Cys-1D-myo-inositol 2-deoxy-D-glucopyranoside => CoA + Mycothiol (reduced)  (cytosol)
   Genes: WP_051132792.1

Genes: WP_040792028.1, WP_040792616.1, WP_083874615.1, WP_051132792.1